One subsystem of Prevotella sp oral taxon 473 str F0040 (ModelSEED/AGORA2_models), a genome-scale metabolic model of Alloprevotella sp. oral taxon 473: 5 reactions and 2 genes.
The model file names no subsystems; reactions are grouped by the subsystem or pathway that their identifiers have in BiGG, VMH, KEGG or MetaCyc, so a group may be only a fragment of its pathway.

1. Glycerone Phosphate Phosphohydrolase (Fostamatinib), periplasmatic
   O2 [periplasm] + R788 (Fostamatinib) [periplasm] -> CO2 [periplasm] + H+ [cytoplasm] + phosphate [cytoplasm] + R406 [periplasm]

2. Cytidine Deaminase (Gemcitabine)
   Gemcitabine + H2O + H+ -> 2,2-Difluorodeoxyuridine + Ammonium  (cytoplasm)
   Genes: 1035197.3.1663.peg

3. B-Galactosidase (Lactulose), Extracellular, periplasmatic
   H2O + Lactulose -> D-Fructose + D-Galactose  (periplasm)

4. Pyrimidine-Nucleoside Phosphorylase (Brivudine)
   2 Brivudine + O2 + 2 phosphate -> 2 (E)-5-(2-Bromovinyl)Uracil + 2 alpha-D-Ribose 1-phosphate  (cytoplasm)
   Genes: 1035197.3.1673_17.peg

5. Pyrimidine-Nucleoside Phosphorylase (Sorivudine)
   phosphate + Sorivudine -> (E)-5-(2-Bromovinyl)Uracil + alpha-D-Ribose 1-phosphate  (cytoplasm)
   Genes: 1035197.3.1673_17.peg

Subsystem: Drug metabolism